MapMan bin: Protein biosynthesis > ribosome biogenesis > rRNA biosynthesis > post-transcriptional rRNA modification > methylation > rRNA adenosine dimethylase (DIM1A)
Species: Carpinus fangiana
Database: MapMan bin assignment (PLAZA 5.0)
Identifier: 17.1.1.2.1.1
Parent bin: Protein biosynthesis > ribosome biogenesis > rRNA biosynthesis > post-transcriptional rRNA modification > methylation

Genes assigned to this bin (1):
- Cfa005804
